One subsystem of EMBL GEMs Deferrisoma camini S3R1, a genome-scale metabolic model of Deferrisoma camini S3R1: 3 reactions and 2 genes.
The model file names no subsystems; reactions are grouped by the subsystem or pathway that their identifiers have in BiGG, VMH, KEGG or MetaCyc, so a group may be only a fragment of its pathway.

1. FACOALPREPH
   ATP + CoA + Phthiocerol precursor -> AMP + Diphosphate + Phthiocerol precursor bound coenzyme A  (cytosol)
   Genes: WP_025321294.1

2. PREPTTA
   Acyl carrier protein + Phthiocerol precursor bound coenzyme A <-> CoA + Phthiocerol precursor bound ACP  (cytosol)

3. PREPHACPH
   H2O + Phthiocerol precursor bound ACP -> Acyl carrier protein + H+ + Phthiocerol precursor  (cytosol)
   Genes: WP_084318770.1

Subsystem: Membrane Metabolism